Propanoyl-CoA degradation in Allobosea caraganae

Class: Metabolic intermediate metabolism. Proteins placed by automatic annotation (unreviewed entries).

Sub-pathway: succinyl-CoA from propanoyl-CoA
Step 1 of 3: propionyl-CoA carboxylase (EC 6.4.1.3). Genes: DWE98_03225 (A0A370LCE9)
  propanoyl-CoA + hydrogencarbonate + ATP = (S)-methylmalonyl-CoA + ADP + phosphate + H(+) [RHEA:23720]
